# Glycolysis / Gluconeogenesis - Nocardiopsis moroccensis ZS3416R2A
KEGG pathway nmor00010
Organism: Nocardiopsis moroccensis ZS3416R2A (Prokaryotes > Bacteria > Actinomycetota > Streptosporangiales)
Genes are placed on KEGG's reference pathway by orthology. The organism may not use every step.
Only part of this genome's gene assignments is listed here.
Class: Metabolism > Carbohydrate metabolism

[Reactions]
Glycerone phosphate <=> D-Glyceraldehyde 3-phosphate. D-Glyceraldehyde 3-phosphate <=> Glycerone phosphate (R01015, EC 5.3.1.1). Catalysed by triosephosphate isomerase (TIM): tpiA (ACUKCB_11510).
Phosphoenolpyruvate => Pyruvate. ATP + Pyruvate <=> ADP + Phosphoenolpyruvate (R00200, EC 2.7.1.40). Catalysed by pyruvate kinase: pyk (ACUKCB_02925).
Enzyme N6-(dihydrolipoyl)lysine <=> Enzyme N6-(lipoyl)lysine. Enzyme N6-(dihydrolipoyl)lysine + NAD+ <=> Enzyme N6-(lipoyl)lysine + NADH + H+ (R07618, EC 1.8.1.4). Catalysed by dihydrolipoyl dehydrogenase: lpdA (ACUKCB_12285), lpdA (ACUKCB_20330).
